D-ribose degradation in [Anoxybacillus] calidus

Class: Carbohydrate metabolism. Proteins placed by automatic annotation (unreviewed entries).

Sub-pathway: D-ribose 5-phosphate from beta-D-ribopyranose
Step 1 of 2: D-ribose pyranase (EC 5.4.99.62). Genes: rbsD (HNQ85_001509, A0A7W0BWN9)
  beta-D-ribopyranose = beta-D-ribofuranose [RHEA:25432]
Step 2 of 2: ribokinase (EC 2.7.1.15). Genes: rbsK (HNQ85_001508, A0A7W0BUW4)
  D-ribose + ATP = D-ribose 5-phosphate + ADP + H(+) [RHEA:13697]
